# 4 > 3 > 2 > 2

Organism: Solanum tuberosum
Source: MapMan bin assignment (Mercator4 v7, UniTato)

Genes assigned to this bin (2):
- Soltu.DM.07G020660
- Soltu.DM.12G028430

Identifier: 4.3.2.2
Parent bin: Amino acid metabolism > pyruvate group amino acid biosynthesis > pyruvate-derived amino acids
